MapMan bin: Lipid metabolism > fatty acid biosynthesis > acetyl-CoA carboxylation > polymeric acetyl-CoA carboxylase complex > BC-BCCP-BADC subcomplex > regulatory subunit (BADC)
Species: Calamus simplicifolius
Database: MapMan bin assignment (PLAZA 5.0)
Identifier: 5.1.3.2.3.3
Parent bin: Lipid metabolism > fatty acid biosynthesis > acetyl-CoA carboxylation > polymeric acetyl-CoA carboxylase complex > BC-BCCP-BADC subcomplex

Genes assigned to this bin (3):
- CALSI_Maker00029112
- CALSI_Maker00028909
- CALSI_Maker00045234
